Wybutosine-tRNA(Phe) biosynthesis in Thermothelomyces thermophilus ATCC 42464

Class: tRNA modification. Proteins placed by automatic annotation (unreviewed entries).

Member: tRNA 4-demethylwyosine synthase (AdoMet-dependent) (EC 4.1.3.44). Genes: MYCTH_2298553 (G2Q2H8)
  N(1)-methylguanosine(37) in tRNA(Phe) + pyruvate + S-adenosyl-L-methionine = 4-demethylwyosine(37) in tRNA(Phe) + 5'-deoxyadenosine + L-methionine + CO2 + H2O [RHEA:36347]
Member: tRNA(Phe) [7-(3-amino-3-carboxypropyl)wyosine(37)-O]-methyltransferase (EC 2.1.1.290); tRNA(Phe) {7-[3-amino-3-(methoxycarbonyl)propyl]wyosine(37)-N}-methoxycarbonyltransferase (EC 2.3.1.231). Genes: MYCTH_2136117 (G2QQF1)
  7-[(3S)-3-amino-3-carboxypropyl]wyosine(37) in tRNA(Phe) + S-adenosyl-L-methionine = 7-[(3S)-(3-amino-3-methoxycarbonyl)propyl]wyosine(37) in tRNA(Phe) + S-adenosyl-L-homocysteine [RHEA:36903]
  7-[(3S)-(3-amino-3-methoxycarbonyl)propyl]wyosine(37) in tRNA(Phe) + S-adenosyl-L-methionine + CO2 = wybutosine(37) in tRNA(Phe) + S-adenosyl-L-homocysteine + 2 H(+) [RHEA:37119]
